MapMan bin: Vesicle trafficking > anterograde trafficking > vesicle tethering
Species: Solanum lycopersicum
Database: MapMan bin assignment (MapMan store resource 539)
Identifier: 22.1.3
Parent bin: Vesicle trafficking > anterograde trafficking
Child terms with annotated genes: Vesicle trafficking > anterograde trafficking > vesicle tethering > TRAPP-I tethering complex (7)

Vesicle trafficking > anterograde trafficking > vesicle tethering > TRAPP-I tethering complex (7):
- LOC101257356 (uncharacterized LOC101257356)
- LOC101243742 (trafficking protein particle complex subunit 3-like)
- LOC101258922 (trafficking protein particle complex subunit 1-like)
- LOC101264318 (uncharacterized LOC101264318)
- LOC101243746 (uncharacterized LOC101243746)
- Solyc06g068030
- LOC101249127 (uncharacterized LOC101249127)
